# RNA biosynthesis > transcriptional regulation > transcriptional repression > LEUNIG-SEUSS repressor complex > adapter component SEU/SLK

Organism: Arabidopsis thaliana
Source: MapMan bin assignment (PLAZA 5.0)

Genes assigned to this bin (4):
SLK3, SLK2, SLK1, SEU

Identifier: 15.5.51.6.2
Parent bin: RNA biosynthesis > transcriptional regulation > transcriptional repression > LEUNIG-SEUSS repressor complex
